UTP and CTP de novo biosynthesis in Undaria pinnatifida
Subsystem of 16bestgem Undaria pinnatifida, a genome-scale metabolic model of Undaria pinnatifida. It holds 3 reactions and 28 genes.

1. ATP:nucleoside-phosphate phosphotransferase (RXN-12002)
   ATP + UMP -> ADP + UDP  (cytosol)
   Genes: (UNPIN0186CG0030) or (UNPIN0002CG0710) or (UNPIN0296CG0160) or (UNPIN0848CG0030 and UNPIN0159CG0240) or (UNPIN0188CG0270 and UNPIN0007CG0140) or (UNPIN0007CG0140) or (UNPIN0188CG0270) or (UNPIN0779CG0040)

2. ATP:nucleoside-diphosphate phosphatransferase (UDPKIN-RXN)
   ATP + UDP -> ADP + UTP  (cytosol)
   Genes: (UNPIN0098CG0240) or (UNPIN0029CG0330) or (UNPIN0001CG0490) or (UNPIN1599CG0050) or (UNPIN0675CG0070 and UNPIN1254CG0010) or (UNPIN0025CG0280) or (UNPIN0006CG0570) or (UNPIN0007CG0140) or (UNPIN0497CG0040 and UNPIN2367CG0020) or (UNPIN0002CG0710) or (UNPIN0848CG0030 and UNPIN0159CG0240) or (UNPIN1254CG0010) or (UNPIN0043CG0060) or (UNPIN0188CG0270) or (UNPIN0675CG0070) or (UNPIN0188CG0270 and UNPIN0007CG0140) or (UNPIN1489CG0030) or (UNPIN1489CG0030 and UNPIN1254CG0010 and UNPIN0032CG0280 and UNPIN0025CG0280 and UNPIN0675CG0070) or (UNPIN0006CG0570 and UNPIN0497CG0040 and UNPIN2367CG0020) or (UNPIN2265CG0010) or (UNPIN1599CG0040)

3. UTP:ammonia ligase(ADP-forming) (CTPSYN-RXN)
   ATP + UTP + L-glutamine + H2O -> 2 H+ + ADP + phosphate + CTP + L-glutamate  (cytosol)
   Genes: (UNPIN1390CG0020 and UNPIN2585CG0020 and UNPIN0117CG0200) or (UNPIN0122CG0210) or (UNPIN0117CG0200) or (UNPIN1390CG0020) or (UNPIN0557CG0100) or (UNPIN1390CG0020 and UNPIN2585CG0020)